Protein glycosylation in Cryptococcus neoformans H99

Class: Protein modification. Proteins placed by automatic annotation (unreviewed entries).

Member: UDP-N-acetylglucosamine--dolichyl-phosphate N-acetylglucosaminephosphotransferase (EC 2.7.8.15). Genes: CNAG_06901 (J9VI86)
  a di-trans,poly-cis-dolichyl phosphate + UDP-N-acetyl-alpha-D-glucosamine = an N-acetyl-alpha-D-glucosaminyl-diphospho-di-trans,poly-cis-dolichol + UMP [RHEA:13289]
Member: dolichyldiphosphatase (EC 3.6.1.43). Genes: CNAG_03014 (J9VHL0)
  a di-trans,poly-cis-dolichyl diphosphate + H2O = a di-trans,poly-cis-dolichyl phosphate + phosphate + H(+) [RHEA:14385]
Member: dolichyl-phosphate-mannose--protein mannosyltransferase (EC 2.4.1.109). Genes: CNAG_06834 (J9VK77), CNAG_00996 (J9VNY5)
  a di-trans,poly-cis-dolichyl beta-D-mannosyl phosphate + L-seryl-[protein] = 3-O-(alpha-D-mannosyl)-L-seryl-[protein] + a di-trans,poly-cis-dolichyl phosphate + H(+) [RHEA:17377]
  a di-trans,poly-cis-dolichyl beta-D-mannosyl phosphate + L-threonyl-[protein] = 3-O-(alpha-D-mannosyl)-L-threonyl-[protein] + a di-trans,poly-cis-dolichyl phosphate + H(+) [RHEA:53396]
Member: dolichyl-phosphate beta-D-mannosyltransferase (EC 2.4.1.83). Genes: CNAG_03753 (J9VGI4)
  a di-trans,poly-cis-dolichyl phosphate + GDP-alpha-D-mannose = a di-trans,poly-cis-dolichyl beta-D-mannosyl phosphate + GDP [RHEA:21184]
Member: dolichyl-diphosphooligosaccharide--protein glycotransferase (EC 2.4.99.18). Genes: CNAG_04364 (J9VZC4)
  a di-trans,poly-cis-dolichyl diphosphooligosaccharide + L-asparaginyl-[protein] = N(4)-(oligosaccharide-(1->4)-N-acetyl-beta-D-glucosaminyl-(1->4)-N-acetyl-beta-D-glucosaminyl)-L-asparaginyl-[protein] + a di-trans,poly-cis-dolichyl diphosphate + H(+) [RHEA:22980]
Member: GDP-Man:Man1GlcNAc2-PP-dolichol alpha-1,3-mannosyltransferase (EC 2.4.1.132); GDP-Man:Man2GlcNAc2-PP-dolichol alpha-1,6-mannosyltransferase (EC 2.4.1.257). Genes: CNAG_00926 (J9VLR3)
  a beta-D-Man-(1->4)-beta-D-GlcNAc-(1->4)-alpha-D-GlcNAc-diphospho-di-trans,poly-cis-dolichol + GDP-alpha-D-mannose = an alpha-D-Man-(1->3)-beta-D-Man-(1->4)-beta-D-GlcNAc-(1->4)-alpha-D-GlcNAc-diphospho-di-trans,poly-cis-dolichol + GDP + H(+) [RHEA:29515]
  an alpha-D-Man-(1->3)-beta-D-Man-(1->4)-beta-D-GlcNAc-(1->4)-alpha-D-GlcNAc-diphospho-di-trans,poly-cis-dolichol + GDP-alpha-D-mannose = an alpha-D-Man-(1->3)-[alpha-D-Man-(1->6)]-beta-D-Man-(1->4)-beta-D-GlcNAc-(1->4)-alpha-D-GlcNAc-diphospho-di-trans,poly-cis-dolichol + GDP + H(+) [RHEA:29519]
Member: dolichyl-P-Man:Man5GlcNAc2-PP-dolichol alpha-1,3-mannosyltransferase (EC 2.4.1.258). Genes: CNAG_05142 (J9VJ03)
  an alpha-D-Man-(1->2)-alpha-D-Man-(1->2)-alpha-D-Man-(1->3)-[alpha-D-Man-(1->6)]-beta-D-Man-(1->4)-beta-D-GlcNAc-(1->4)-alpha-D-GlcNAc-diphospho-di-trans,poly-cis-dolichol + a di-trans,poly-cis-dolichyl beta-D-mannosyl phosphate = an alpha-D-Man-(1->2)-alpha-D-Man-(1->2)-alpha-D-Man-(1->3)-[alpha-D-Man-(1->3)-alpha-D-Man-(1->6)]-beta-D-Man-(1->4)-beta-D-GlcNAc-(1->4)-alpha-D-GlcNAc-diphospho-di-trans,poly-cis-dolichol + a di-trans,poly-cis-dolichyl phosphate + H(+) [RHEA:29527]
Member: dolichyl-P-Man:Man7GlcNAc2-PP-dolichol alpha-1,6-mannosyltransferase (EC 2.4.1.260). Genes: CNAG_07527 (J9VII6), CNAG_02715 (J9VN17)
  an alpha-D-Man-(1->2)-alpha-D-Man-(1->2)-alpha-D-Man-(1->3)-[alpha-D-Man-(1->2)-alpha-D-Man-(1->3)-alpha-D-Man-(1->6)]-beta-D-Man-(1->4)-beta-D-GlcNAc-(1->4)-alpha-D-GlcNAc-diphospho-di-trans,poly-cis-dolichol + a di-trans,poly-cis-dolichyl beta-D-mannosyl phosphate = an alpha-D-Man-(1->2)-alpha-D-Man-(1->2)-alpha-D-Man-(1->3)-[alpha-D-Man-(1->2)-alpha-D-Man-(1->3)-[alpha-D-Man-(1->6)]-alpha-D-Man-(1->6)]-beta-D-Man-(1->4)-beta-D-GlcNAc-(1->4)-alpha-D-GlcNAc-diphospho-di-trans,poly-cis-dolichol + a di-trans,poly-cis-dolichyl phosphate + H(+) [RHEA:29535]
Member: ditrans,polycis-polyprenyl diphosphate synthase [(2E,6E)-farnesyl diphosphate specific] (EC 2.5.1.87). Genes: CNAG_01956 (J9VXL0)
  n isopentenyl diphosphate + (2E,6E)-farnesyl diphosphate = a di-trans,poly-cis-polyprenyl diphosphate + n diphosphate [RHEA:53008]
Member: dolichyl-phosphate-mannose--protein mannosyltransferase (EC 2.4.1.109). Genes: CNAG_04763 (J9VXX5)
  a di-trans,poly-cis-dolichyl beta-D-mannosyl phosphate + L-threonyl-[protein] = 3-O-(alpha-D-mannosyl)-L-threonyl-[protein] + a di-trans,poly-cis-dolichyl phosphate + H(+) [RHEA:53396]
  a di-trans,poly-cis-dolichyl beta-D-mannosyl phosphate + L-seryl-[protein] = 3-O-(alpha-D-mannosyl)-L-seryl-[protein] + a di-trans,poly-cis-dolichyl phosphate + H(+) [RHEA:17377]
Other members. Genes: CNAG_00420 (J9VES2), CNAG_03648 (J9VG93), CNAG_02855 (J9VK69), CNAG_00473 (J9VLN5), CNAG_04949 (J9VR68), CNAG_04715 (J9VTC9), CNAG_04574 (J9VTQ7), CNAG_04743 (J9VVQ6), CNAG_05881 (J9VWV3), CNAG_03014 (T2BNF6)
